(S)-allantoin degradation in Amycolatopsis cihanbeyliensis

Class: Nitrogen metabolism. Proteins placed by automatic annotation (unreviewed entries).

Sub-pathway: (S)-ureidoglycolate from allantoate (aminidohydrolase route)
Step 1 of 1: allantoicase (EC 3.5.3.4). Genes: alc (FB471_2052, A0A542DGW8)
  allantoate + H2O = (S)-ureidoglycolate + urea [RHEA:11016]
